Organism: Aurantiacibacter aquimixticola. Proteins placed by automatic annotation (unreviewed entries).

Sub-pathway: acetoacetate and fumarate from L-phenylalanine
Step 1 of 6: phenylalanine 4-monooxygenase (EC 1.14.16.1). Genes: D6201_08710 (A0A419RX11)
  (6R)-L-erythro-5,6,7,8-tetrahydrobiopterin + L-phenylalanine + O2 = (4aS,6R)-4a-hydroxy-L-erythro-5,6,7,8-tetrahydrobiopterin + L-tyrosine [RHEA:20273]

Not placed at a step:
Other members. Genes: fahA (D6201_12525, A0A419RW92)

Pathway: L-phenylalanine degradation (amino-acid degradation) in Aurantiacibacter aquimixticola.
